EMBL GEMs Porphyromonas macacae DSM 20710 JCM 13914: Exchange and demand reactions
Organism: Porphyromonas macacae DSM 20710 JCM 13914
134 reactions.

Boundary reactions, extracellular space, both ways: D-Glucose; H2O; 1,4-alpha-D-glucan; 2',3'-Cyclic AMP; 2',3'-Cyclic CMP; 2',3'-Cyclic GMP; 2',3'-Cyclic UMP; Meso-2,6-Diaminoheptanedioate; H+; 2-Oxobutanoate; L-Leucine; 3-Methylbutanoic acid; L-alanine-D-glutamate-meso-2,6-diaminoheptanedioate; Chloride; L-Arabinose; 4-Aminobutanoate; Acetoacetate; Acetaldehyde; N-Acetyl-D-glucosamine; Acetate; Phosphate; Adenosine; Inosine; Ammonium; Adenine; L-Malate; L-Asparagine; L-Glutamine; L-Threonine; L-Arginine; Allantoin; Cys-Gly; Maltose; Amylose (n=300 repeat units, alpha-1,4-glc); N-Acetyl-D-glucosamine(anhydrous)N-Acetylmuramic acid; D Arabinose; Fe3+; L-Lysine; Ornithine; L-Aspartate; L-Phenylalanine; Potassium; Methanol; Butyrate (n-C4:0); Benzoate; Calcium; Choline sulfate; Citrate; Magnesium; Mn2+; Co2+; Zinc; Succinate; Formate; CO2; Cu2+; O2; L-Glutamate; Cytidine; Deoxyadenosine; Deoxyinosine; Deoxycytidine; Deoxyguanosine; Dihydroxyacetone; D-Lactate; D-Serine; Deoxyuridine; Phosphoethanolamine KDO(2)-lipid (A); Ethanol; H2; Fe2+; D-Fructose; L-Fucose; Fumarate; Sn-Glycero-3-phosphoethanolamine; Glycerophosphoglycerol; D-Galactose; Galactitol; Reduced glutathione; D-Glucuronate; Glycine betaine; Glycolate; Glycogen (n=1500 repeat units) (glc alpha 1,4/6 glc); Glycerol; Guanosine; Oxidized glutathione; Hydrogen peroxide; Guanine; Hydrogen sulfide; Protoheme; L-Histidine; 4-Hydroxyphenylacetate; Hypoxanthine; L-Isoleucine; Indole; KDO(2)-lipid IV(A); Lactose; L-alanine-L-glutamate; L-Lactate; D-Mannose 1-phosphate; Mannotetraose; Melibiose; L-Methionine; Nitrous oxide; NMN; Nitrite; Nitrate; Nitric oxide; Uridine; Phthiocerol dimycocerosate A (Mtb); Propionate (n-C3:0); Diphosphate; L-Prolinylglycine; Pyruvate; Sulfate; L-Tyrosine; L-Valine; Raffinose; Ribitol; Spermidine; D-Ribose; D-Sorbitol; Sulfur; D-tartrate; Thymidine; Thymine; Toluene; Uracil; Xanthine; Xanthosine.

Boundary reactions, cytosol, leaves the system: 4-Hydroxy-benzyl alcohol; 5'-deoxyribose; 4-hydroxy-5-methyl-3(2H)-furanone; Lipoate (protein bound).